# Choline metabolism in cancer - Camelus ferus (Wild Bactrian camel)
KEGG pathway cfr05231
Organism: Camelus ferus (Wild Bactrian camel) (Eukaryotes > Animals > Mammals > Artiodactyla)
Derived from the reference map by orthology, which does not show that the pathway is active here.
Class: Human Diseases > Cancer: overview

Abnormal choline metabolism is emerging as a metabolic hallmark that is associated with oncogenesis and tumour progression. Following transformation, oncogenic signalling via pathways such as the RAS and PI3K-AKT pathways, and transcription factors associated with oncogenesis such as hypoxia-inducible factor 1 (HIF1) mediate overexpression and activation of choline cycle enzymes, which causes increased levels of choline-containing precursors and breakdown products of membrane phospholipids. These products of choline phospholipid metabolism, such as phosphocholine (PCho), diacylglycerol (DAG) and phosphatidic acid, may function as second messengers that are essential for the mitogenic activity of growth factors, particularly in the activation of the ras-raf-1-MAPK cascade and protein kinase C pathway.

[Interactions and regulation (reference wiring, genes placed by orthology)]
- EGF group (EGF, PDGFA, PDGFB, PDGFC, PDGFD) activates EGFR/PDGFRA/PDGFRB.
- EGFR/PDGFRA/PDGFRB activates GRB2 and PIK3CD group (PIK3CD, PIK3CB, PIK3CA, PIK3R2, PIK3R1, 102505690 [PIK3R1_2_3]).
- GRB2 activates SOS1/SOS2.
- SOS1/SOS2 activates HRAS/KRAS/NRAS.
- HRAS/KRAS/NRAS activates RAF1 and RALGDS.
- HRAS/KRAS/NRAS indirectly activates PLD1/PLD2 and PLCG1.
- RAF1 indirectly activates PLD1/PLD2 and CHKA.
- RAF1 activates MAP2K1/MAP2K2 by phosphorylation.
- MAP2K1/MAP2K2 activates MAPK1/MAPK3 by phosphorylation.
- MAPK1/MAPK3 inhibits PCYT1A/PCYT1B by phosphorylation.
- MAPK1/MAPK3 induces expression of PLA2G4D group (PLA2G4D, PLA2G4A, PLA2G4E, PLA2G4F, 102516599 [PLA2G4]).
- RALGDS activates MAPK8/MAPK10/MAPK9.
- RALGDS indirectly activates PLD1/PLD2 and CHKA.
- MAPK8/MAPK10/MAPK9 inhibits PCYT1A/PCYT1B by phosphorylation.
- MAPK8/MAPK10/MAPK9 induces expression of PLA2G4D group.
- PIK3CD group activates Phosphatidylinositol-3,4,5-trisphosphate.
- PIK3CD group indirectly activates CHKA and PLD1/PLD2.
- Phosphatidylinositol-3,4,5-trisphosphate activates PDPK1.
- PDPK1 activates AKT2 group (AKT2, AKT3, AKT1, 102519101 [AKT]).
- AKT2 group inhibits TSC1/TSC2 by phosphorylation.
- RHEB activates MTOR.
- MTOR activates RPS6KB1/RPS6KB2 by phosphorylation.
- MTOR inhibits EIF4EBP1 by phosphorylation.
- SP1 indirectly activates SLC5A7 group (SLC5A7, SLC44A1, SLC44A4, SLC44A2, SLC44A5, SLC44A3, SLC22A1, SLC22A2, SLC22A3, SLC22A5, SLC22A4).
- HIF1A indirectly activates CHKA.
- Phosphatidate activates RAF1, MTOR, PIP5K1B/PIP5K1A/PIP5K1C and RAC1/RAC2/RAC3.
- RAC1/RAC2/RAC3 indirectly activates WASF1/WASF2/WASF3.
- PIP5K1B/PIP5K1A/PIP5K1C indirectly activates WAS.
- JUN/FOS indirectly activates CHKA.
- SP1 indirectly activates PLD1/PLD2.
- SP1 indirectly activates PCYT1A/PCYT1B.
- Diacylglycerol activates PRKCA/PRKCB/PRKCG.

[Genes]
- PIP5K1B (102505269): phosphatidylinositol 4-phosphate 5-kinase type-1 beta isoform X1 [K00889; EC 2.7.1.68]
- PIP5K1A (102516377): phosphatidylinositol 4-phosphate 5-kinase type-1 alpha isoform X6 [K00889; EC 2.7.1.68]
- PIP5K1C (102517441): phosphatidylinositol 4-phosphate 5-kinase type-1 gamma isoform X1 [K00889; EC 2.7.1.68]
- DGKA (102503477): diacylglycerol kinase alpha isoform X1 [K00901; EC 2.7.1.107]
- DGKZ (102505719): LOW QUALITY PROTEIN: diacylglycerol kinase zeta [K00901; EC 2.7.1.107]
- DGKD (102506691): diacylglycerol kinase delta isoform X1 [K00901; EC 2.7.1.107]
- DGKE (102507603): diacylglycerol kinase epsilon [K00901; EC 2.7.1.107]
- DGKH (102508008): diacylglycerol kinase eta isoform X10 [K00901; EC 2.7.1.107]
- DGKQ (102508977): diacylglycerol kinase theta isoform X1 [K00901; EC 2.7.1.107]
- DGKG (102509193): diacylglycerol kinase gamma isoform X1 [K00901; EC 2.7.1.107]
- DGKI (102510784): diacylglycerol kinase iota isoform X1 [K00901; EC 2.7.1.107]
- DGKB (102516227): diacylglycerol kinase beta isoform X1 [K00901; EC 2.7.1.107]
- DGKK (102521472): diacylglycerol kinase kappa [K00901; EC 2.7.1.107]
- PIK3CD (102518643): LOW QUALITY PROTEIN: phosphatidylinositol 4,5-bisphosphate 3-kinase catalytic subunit delta isoform [K00922; EC 2.7.1.153]
- PIK3CB (102519994): phosphatidylinositol 4,5-bisphosphate 3-kinase catalytic subunit beta isoform [K00922; EC 2.7.1.153]
- PIK3CA (102523502): phosphatidylinositol 4,5-bisphosphate 3-kinase catalytic subunit alpha isoform [K00922; EC 2.7.1.153]
- PCYT1A (102510384): choline-phosphate cytidylyltransferase A isoform X1 [K00968; EC 2.7.7.15]
- PCYT1B (102521961): choline-phosphate cytidylyltransferase B [K00968; EC 2.7.7.15]
- CHPT1 (102508627): cholinephosphotransferase 1 isoform X1 [K00994; EC 2.7.8.2]
- PLPP1 (102507880): phospholipid phosphatase 1 isoform X1 [K01080; EC 3.1.3.4, 3.1.3.113, 3.1.3.114, 3.1.3.115]
- PLPP3 (102510542): phospholipid phosphatase 3 [K01080; EC 3.1.3.4, 3.1.3.113, 3.1.3.114, 3.1.3.115]
- PLPP2 (102517507): LOW QUALITY PROTEIN: phospholipid phosphatase 2 [K01080; EC 3.1.3.4, 3.1.3.113, 3.1.3.114, 3.1.3.115]
- PLD1 (102505040): phospholipase D1 isoform X3 [K01115; EC 3.1.4.4]
- PLD2 (102520901): phospholipase D2 isoform X2 [K01115; EC 3.1.4.4]
- PLCG1 (102524452): 1-phosphatidylinositol 4,5-bisphosphate phosphodiesterase gamma-1 isoform X1 [K01116; EC 3.1.4.11]
- 102505690: phosphoinositide-3-kinase regulatory subunit alpha/beta/delta [K02649]
- PIK3R2 (102513205): phosphatidylinositol 3-kinase regulatory subunit beta isoform X1 [K02649]
- PIK3R1 (102520923): phosphatidylinositol 3-kinase regulatory subunit alpha isoform X2 [K02649]
- PRKCA (102507832): protein kinase C alpha type isoform X1 [K02677; EC 2.7.11.13]
- HRAS (102524334): GTPase HRas isoform X1 [K02833]
- SOS1 (102507247): son of sevenless homolog 1 isoform X1 [K03099]
- SOS2 (102517014): son of sevenless homolog 2 [K03099]
- EGF (102523769): pro-epidermal growth factor isoform X1 [K04357]
- PDGFA (102520052): platelet-derived growth factor subunit A isoform X1 [K04359]
- EGFR (102504272): LOW QUALITY PROTEIN: epidermal growth factor receptor [K04361; EC 2.7.10.1]
- PDGFRA (102512589): LOW QUALITY PROTEIN: platelet-derived growth factor receptor alpha [K04363; EC 2.7.10.1]
- GRB2 (102515306): growth factor receptor-bound protein 2 [K04364]
- RAF1 (102517521): RAF proto-oncogene serine/threonine-protein kinase isoform X1 [K04366; EC 2.7.11.1]
- MAP2K1 (102515937): dual specificity mitogen-activated protein kinase kinase 1 [K04368; EC 2.7.12.2]
- MAP2K2 (102511209): dual specificity mitogen-activated protein kinase kinase 2 isoform X1 [K04369; EC 2.7.12.2]
- MAPK1 (102517586): mitogen-activated protein kinase 1 [K04371; EC 2.7.11.24]
- MAPK3 (102521659): mitogen-activated protein kinase 3 [K04371; EC 2.7.11.24]
- FOS (102519397): proto-oncogene c-Fos [K04379]
- RAC1 (102516893): ras-related C3 botulinum toxin substrate 1 isoform X1 [K04392]
- MAPK8 (102503577): mitogen-activated protein kinase 8 isoform X1 [K04440; EC 2.7.11.24]
- MAPK10 (102509448): mitogen-activated protein kinase 10 isoform X1 [K04440; EC 2.7.11.24]
- MAPK9 (102518561): mitogen-activated protein kinase 9 isoform X1 [K04440; EC 2.7.11.24]
- JUN (102516943): transcription factor AP-1 [K04448]
- AKT2 (102503460): RAC-beta serine/threonine-protein kinase isoform X1 [K04456; EC 2.7.11.1]
- AKT3 (102515350): RAC-gamma serine/threonine-protein kinase isoform X1 [K04456; EC 2.7.11.1]
- 102519101: RAC-gamma serine\/threonine-protein kinase-like [K04456; EC 2.7.11.1]
- AKT1 (106729149): LOW QUALITY PROTEIN: RAC-alpha serine/threonine-protein kinase [K04456; EC 2.7.11.1]
- SP1 (102520683): transcription factor Sp1 [K04684]
- RPS6KB1 (102511731): ribosomal protein S6 kinase beta-1 isoform X1 [K04688; EC 2.7.11.1]
- RPS6KB2 (102518322): LOW QUALITY PROTEIN: ribosomal protein S6 kinase beta-2 [K04688; EC 2.7.11.1]
- PDGFRB (102512951): platelet-derived growth factor receptor beta [K05089; EC 2.7.10.1]
- PDGFC (102508964): platelet-derived growth factor C isoform X1 [K05450]
- PDGFD (102515439): platelet-derived growth factor D isoform X1 [K05450]
- WAS (102512738): wiskott-Aldrich syndrome protein isoform X1 [K05747]
- WASF2 (102519425): wiskott-Aldrich syndrome protein family member 2 [K05748]
- WASF1 (102510461): WAS protein family, member 1 [K05753]
- WASF3 (102506363): WAS protein family, member 3 [K06083]
- LYPLA1 (102514590): acyl-protein thioesterase 1 [K06128; EC 3.1.1.5]
- PDPK1 (102504617): 3-phosphoinositide-dependent protein kinase 1 isoform X1 [K06276; EC 2.7.11.1]
- SLC44A1 (102509582): choline transporter-like protein 1 isoform X1 [K06515]
- MTOR (102510836): serine/threonine-protein kinase mTOR isoform X1 [K07203; EC 2.7.11.1]
- EIF4EBP1 (102520195): eukaryotic translation initiation factor 4E-binding protein 1 [K07205]
- TSC1 (102504505): LOW QUALITY PROTEIN: hamartin [K07206]
- TSC2 (102523349): tuberin isoform X1 [K07207]
- RHEB (102508479): GTP-binding protein Rheb isoform X1 [K07208]
- KRAS (102516372): GTPase KRas isoform X1 [K07827]
- NRAS (102509562): GTPase NRas [K07828]
- RAC2 (102519112): ras-related C3 botulinum toxin substrate 2 isoform X1 [K07860]
- RAC3 (102508710): ras-related C3 botulinum toxin substrate 3 isoform X1 [K07861]
- SLC22A1 (102510283): solute carrier family 22 member 1 [K08198]
- SLC22A2 (102520738): solute carrier family 22 member 2 isoform X1 [K08199]
- SLC22A3 (102510054): solute carrier family 22 member 3 isoform X1 [K08200]
- SLC22A5 (102506390): solute carrier family 22 member 5 isoform X1 [K08202]
- SLC22A4 (102506645): LOW QUALITY PROTEIN: solute carrier family 22 member 4 [K08202]
- HIF1A (102514077): hypoxia-inducible factor 1-alpha isoform X1 [K08268]
- RALGDS (102503669): LOW QUALITY PROTEIN: ral guanine nucleotide dissociation stimulator [K08732]
- CHKA (102520301): choline kinase alpha isoform X1 [K14156; EC 2.7.1.32, 2.7.1.82]
- SLC5A7 (102513133): high affinity choline transporter 1 [K14387]
- SLC44A3 (102524472): LOW QUALITY PROTEIN: choline transporter-like protein 3 [K15282]
- SLC44A4 (102518168): choline transporter-like protein 4 [K15377]
- SLC44A2 (102519015): choline transporter-like protein 2 isoform X1 [K15377]
- SLC44A5 (102519699): choline transporter-like protein 5 isoform X1 [K15377]
- PLA2G4D (102507142): cytosolic phospholipase A2 delta isoform X1 [K16342; EC 3.1.1.4]
- PLA2G4A (102509341): cytosolic phospholipase A2 [K16342; EC 3.1.1.4]
- 102516599: cytosolic phospholipase A2 beta isoform X1 [K16342; EC 3.1.1.4]
- PLA2G4E (102517096): cytosolic phospholipase A2 epsilon isoform X1 [K16342; EC 3.1.1.4]
- PLA2G4F (102517351): cytosolic phospholipase A2 zeta isoform X1 [K16342; EC 3.1.1.4]
- PDGFB (102509299): platelet-derived growth factor subunit B [K17386]
- GPCPD1 (102516881): LOW QUALITY PROTEIN: glycerophosphocholine phosphodiesterase GPCPD1 [K18695; EC 3.1.4.2]
- PRKCB (102511859): protein kinase C beta type isoform X1 [K19662; EC 2.7.11.13]
- PRKCG (102513516): protein kinase C gamma type [K19663; EC 2.7.11.13]
